Organism: Plesiocystis pacifica SIR-1. Proteins placed by automatic annotation (unreviewed entries).

Sub-pathway: FMN from riboflavin (ATP route)
Step 1 of 1: riboflavin kinase (EC 2.7.1.26); FAD synthase (EC 2.7.7.2). Genes: PPSIR1_39955 (A6FYC1)
  riboflavin + ATP = FMN + ADP + H(+) [RHEA:14357]
  FMN + ATP + H(+) = FAD + diphosphate [RHEA:17237]

Pathway: FMN biosynthesis (cofactor biosynthesis) in Plesiocystis pacifica SIR-1.
